Purine metabolism - Paraburkholderia largidicola
KEGG pathway plad00230
Organism: Paraburkholderia largidicola (Prokaryotes > Bacteria > Betaproteobacteria > Paraburkholderia)
The steps and any description are KEGG's general ones. This genome's genes are matched to them by orthology.
Only part of this genome's gene assignments is listed here.
Class: Metabolism > Nucleotide metabolism

De novo purine biosynthesis, PRPP + glutamine => IMP (module M00048, complete in this genome):
(1) 5-Phospho-alpha-D-ribose 1-diphosphate + L-Glutamine => 5-Phosphoribosylamine. 5-Phosphoribosylamine + Diphosphate + L-Glutamate <=> L-Glutamine + 5-Phospho-alpha-D-ribose 1-diphosphate + H2O (R01072, EC 2.4.2.14). Catalysed by amidophosphoribosyltransferase: purF (PPGU16_51190).
(2) 5-Phosphoribosylamine => 5'-Phosphoribosylglycinamide. ATP + 5-Phosphoribosylamine + Glycine <=> ADP + Orthophosphate + 5'-Phosphoribosylglycinamide (R04144, EC 6.3.4.13). Catalysed by phosphoribosylamine---glycine ligase: purD (PPGU16_22610).
(3) 5'-Phosphoribosylglycinamide => 5'-Phosphoribosyl-N-formylglycinamide. 10-Formyltetrahydrofolate + 5'-Phosphoribosylglycinamide <=> Tetrahydrofolate + 5'-Phosphoribosyl-N-formylglycinamide (R04325, EC 2.1.2.2). Catalysed by phosphoribosylglycinamide formyltransferase 1: purN (PPGU16_06320).
(4) 5'-Phosphoribosyl-N-formylglycinamide => 2-(Formamido)-N1-(5'-phosphoribosyl)acetamidine. ATP + 5'-Phosphoribosyl-N-formylglycinamide + L-Glutamine + H2O <=> ADP + Orthophosphate + 2-(Formamido)-N1-(5'-phosphoribosyl)acetamidine + L-Glutamate (R04463, EC 6.3.5.3). Catalysed by phosphoribosylformylglycinamidine synthase: purL (PPGU16_15730).
(5) 2-(Formamido)-N1-(5'-phosphoribosyl)acetamidine => Aminoimidazole ribotide. ATP + 2-(Formamido)-N1-(5'-phosphoribosyl)acetamidine <=> ADP + Orthophosphate + Aminoimidazole ribotide (R04208, EC 6.3.3.1). Catalysed by phosphoribosylformylglycinamidine cyclo-ligase: purM (PPGU16_26290).
(6) Aminoimidazole ribotide => 5-Carboxyamino-1-(5-phospho-D-ribosyl)imidazole. ATP + Aminoimidazole ribotide + HCO3- <=> ADP + Orthophosphate + 5-Carboxyamino-1-(5-phospho-D-ribosyl)imidazole (R07404, EC 6.3.4.18). Catalysed by 5-(carboxyamino)imidazole ribonucleotide synthase: purK (PPGU16_04990).
(7) 5-Carboxyamino-1-(5-phospho-D-ribosyl)imidazole <=> 1-(5-Phospho-D-ribosyl)-5-amino-4-imidazolecarboxylate (R07405, EC 5.4.99.18). Catalysed by 5-(carboxyamino)imidazole ribonucleotide mutase: purE (PPGU16_04980).
(8) 1-(5-Phospho-D-ribosyl)-5-amino-4-imidazolecarboxylate <=> 1-(5'-Phosphoribosyl)-5-amino-4-(N-succinocarboxamide)-imidazole. ATP + 1-(5-Phospho-D-ribosyl)-5-amino-4-imidazolecarboxylate + L-Aspartate <=> ADP + Orthophosphate + 1-(5'-Phosphoribosyl)-5-amino-4-(N-succinocarboxamide)-imidazole (R04591, EC 6.3.2.6). Catalysed by phosphoribosylaminoimidazole-succinocarboxamide synthase: purC (PPGU16_04970).
(9) 1-(5'-Phosphoribosyl)-5-amino-4-(N-succinocarboxamide)-imidazole <=> 1-(5'-Phosphoribosyl)-5-amino-4-imidazolecarboxamide. 1-(5'-Phosphoribosyl)-5-amino-4-(N-succinocarboxamide)-imidazole <=> Fumarate + 1-(5'-Phosphoribosyl)-5-amino-4-imidazolecarboxamide (R04559, EC 4.3.2.2). Catalysed by adenylosuccinate lyase: purB (PPGU16_27200).
(10) 1-(5'-Phosphoribosyl)-5-amino-4-imidazolecarboxamide => 1-(5'-Phosphoribosyl)-5-formamido-4-imidazolecarboxamide. 10-Formyltetrahydrofolate + 1-(5'-Phosphoribosyl)-5-amino-4-imidazolecarboxamide <=> Tetrahydrofolate + 1-(5'-Phosphoribosyl)-5-formamido-4-imidazolecarboxamide (R04560, EC 2.1.2.3). Catalysed by phosphoribosylaminoimidazolecarboxamide formyltransferase / IMP cyclohydrolase: purH (PPGU16_26970).
(11) 1-(5'-Phosphoribosyl)-5-formamido-4-imidazolecarboxamide <=> IMP. IMP + H2O <=> 1-(5'-Phosphoribosyl)-5-formamido-4-imidazolecarboxamide (R01127, EC 3.5.4.10). Catalysed by phosphoribosylaminoimidazolecarboxamide formyltransferase / IMP cyclohydrolase: purH.

Guanine ribonucleotide biosynthesis, IMP => GDP,GTP (module M00050, complete in this genome):
(1) IMP => Xanthosine 5'-phosphate. IMP + NAD+ + H2O <=> Xanthosine 5'-phosphate + NADH + H+ (R01130, EC 1.1.1.205). Catalysed by IMP dehydrogenase: guaB (PPGU16_12970).
(2) Xanthosine 5'-phosphate => GMP. ATP + Xanthosine 5'-phosphate + Ammonia <=> AMP + Diphosphate + GMP (R01230, EC 6.3.5.2). Catalysed by GMP synthase (glutamine-hydrolysing): guaA (PPGU16_12990). Alternatively: ATP + Xanthosine 5'-phosphate + L-Glutamine + H2O <=> AMP + Diphosphate + GMP + L-Glutamate (R01231, EC 6.3.5.2). Catalysed by GMP synthase (glutamine-hydrolysing): guaA.
(3) GMP <=> GDP. ATP + GMP <=> ADP + GDP (R00332, EC 2.7.4.8). Catalysed by guanylate kinase: gmk (PPGU16_07310).
(4) GDP <=> GTP. ATP + GDP <=> ADP + GTP (R00330, EC 2.7.4.6). Catalysed by nucleoside-diphosphate kinase: ndk (PPGU16_11820).

Adenine ribonucleotide biosynthesis, IMP => ADP,ATP (module M00049, complete in this genome):
(1) IMP => N6-(1,2-Dicarboxyethyl)-AMP. GTP + IMP + L-Aspartate <=> GDP + Orthophosphate + N6-(1,2-Dicarboxyethyl)-AMP (R01135, EC 6.3.4.4). Catalysed by adenylosuccinate synthase: purA_1 (PPGU16_11970), purA_2 (PPGU16_38600).
(2) N6-(1,2-Dicarboxyethyl)-AMP => AMP. N6-(1,2-Dicarboxyethyl)-AMP <=> Fumarate + AMP (R01083, EC 4.3.2.2). Catalysed by adenylosuccinate lyase: purB.
(3) AMP <=> ADP. ATP + AMP <=> 2 ADP (R00127, EC 2.7.4.3). Catalysed by adenylate kinase: adk (PPGU16_05710).
(4) ADP <=> ATP. ATP + NDP <=> ADP + Nucleoside triphosphate (R00331, EC 2.7.4.6). Catalysed by nucleoside-diphosphate kinase: ndk.

Deoxyribonucleotide biosynthesis, ADP/GDP/CDP/UDP => dATP/dGTP/dCTP/dUTP (module M00053, partly present):
(1) ADP => dADP. dADP + Thioredoxin disulfide + H2O <=> Thioredoxin + ADP (R02017, EC 1.17.4.1). Catalysed by ribonucleoside-diphosphate reductase beta chain: nrdB (PPGU16_27830).
(2) dADP <=> dATP. ATP + dADP <=> ADP + dATP (R01137, EC 2.7.4.6). Catalysed by nucleoside-diphosphate kinase: ndk.
(3) New starting compound: GDP => dGDP. dGDP + Thioredoxin disulfide + H2O <=> GDP + Thioredoxin (R02019, EC 1.17.4.1). Catalysed by ribonucleoside-diphosphate reductase beta chain: nrdB.
(4) dGDP <=> dGTP. ATP + dGDP <=> ADP + dGTP (R01857, EC 2.7.4.6). Catalysed by nucleoside-diphosphate kinase: ndk.
(5) New starting compound: CDP => dCDP. dCDP + Thioredoxin disulfide + H2O <=> Thioredoxin + CDP (R02024, EC 1.17.4.1). Catalysed by ribonucleoside-diphosphate reductase beta chain: nrdB.
(6) dCDP => dCTP. ATP + dCDP <=> ADP + dCTP (R02326, EC 2.7.4.6). Catalysed by nucleoside-diphosphate kinase: ndk.
(7) New starting compound: UDP => dUDP. dUDP + Thioredoxin disulfide + H2O <=> Thioredoxin + UDP (R02018, EC 1.17.4.1). Catalysed by ribonucleoside-diphosphate reductase beta chain: nrdB.
(8) dUDP => dUTP. ATP + dUDP <=> ADP + dUTP (R02331, EC 2.7.4.6). Catalysed by nucleoside-diphosphate kinase: ndk.

Guanine ribonucleotide degradation, GMP => Urate (module M00959, partly present):
(1) GMP => Guanosine. GMP + H2O <=> Guanosine + Orthophosphate (R01227, EC 3.1.3.5). Catalysed by 5'/3'-nucleotidase: surE_1 (PPGU16_16400), surE_2 (PPGU16_72050).
(2) Guanosine <=> Guanine. Reaction R02147.
(3) Guanine => Xanthine. Guanine + H2O <=> Xanthine + Ammonia (R01676, EC 3.5.4.3). Catalysed by guanine deaminase: guaD_1 (PPGU16_07790), guaD_2 (PPGU16_75710).
(4) Xanthine => Urate. Reaction R02103 or R02107.

Further reactions:
* IMP => Inosine. IMP + H2O <=> Inosine + Orthophosphate (R01126, EC 3.1.3.5). Catalysed by 5'/3'-nucleotidase: surE_1, surE_2.
* AMP => Adenosine. AMP + H2O <=> Adenosine + Orthophosphate (R00183, EC 3.1.3.5). Catalysed by 5'/3'-nucleotidase: surE_1, surE_2.
* 5-Hydroxy-2-oxo-4-ureido-2,5-dihydro-1H-imidazole-5-carboxylate => (S)-Allantoin. 5-Hydroxy-2-oxo-4-ureido-2,5-dihydro-1H-imidazole-5-carboxylate <=> (S)-Allantoin + CO2 (R06604, EC 4.1.1.97). Catalysed by 2-oxo-4-hydroxy-4-carboxy-5-ureidoimidazoline decarboxylase: PPGU16_13140.
* Allantoate <=> Urea. Allantoate + H2O <=> (S)-Ureidoglycolate + Urea (R02422, EC 3.5.3.4). Catalysed by allantoicase: alc1 (PPGU16_13150), alc2 (PPGU16_27380).
* D-Ribose 5-phosphate => 5-Phospho-alpha-D-ribose 1-diphosphate. ATP + D-Ribose 5-phosphate <=> AMP + 5-Phospho-alpha-D-ribose 1-diphosphate (R01049, EC 2.7.6.1). Catalysed by ribose-phosphate pyrophosphokinase: prsA (PPGU16_03480).
* 1-(5'-Phosphoribosyl)-5-amino-4-imidazolecarboxamide <=> 5-Amino-4-imidazolecarboxyamide. 1-(5'-Phosphoribosyl)-5-amino-4-imidazolecarboxamide + Diphosphate <=> 5-Amino-4-imidazolecarboxyamide + 5-Phospho-alpha-D-ribose 1-diphosphate (R04378, EC 2.4.2.7). Catalysed by adenine phosphoribosyltransferase: apt (PPGU16_03660).
* AMP => Adenine. AMP + H2O <=> Adenine + D-Ribose 5-phosphate (R00182, EC 3.2.2.4). Catalysed by AMP nucleosidase: amn (PPGU16_51550).
* Adenine => Hypoxanthine. Adenine + H2O <=> Hypoxanthine + Ammonia (R01244, EC 3.5.4.2). Catalysed by adenine deaminase: add (PPGU16_07800).
* dAMP <=> dADP. ATP + dAMP <=> ADP + dADP (R01547, EC 2.7.4.3). Catalysed by adenylate kinase: adk.
* dAMP <=> Deoxyadenosine. dAMP + H2O <=> Deoxyadenosine + Orthophosphate (R02088, EC 3.1.3.5). Catalysed by 5'/3'-nucleotidase: surE_1, surE_2.
* AMP <=> Adenine. AMP + Diphosphate <=> Adenine + 5-Phospho-alpha-D-ribose 1-diphosphate (R00190, EC 2.4.2.7). Catalysed by adenine phosphoribosyltransferase: apt.
* Adenosine <=> AMP. ATP + Adenosine <=> ADP + AMP (R00185, EC 2.7.1.20). Catalysed by adenosine kinase: PPGU16_27770.
* Xanthosine 5'-phosphate => Xanthosine. Xanthosine 5'-phosphate + H2O <=> Xanthosine + Orthophosphate (R02719, EC 3.1.3.5). Catalysed by 5'/3'-nucleotidase: surE_1, surE_2.
* (S)-Ureidoglycolate <=> Urea + Glyoxylate. (S)-Ureidoglycolate <=> Glyoxylate + Urea (R00776, EC 4.3.2.3). Catalysed by ureidoglycolate lyase: allA_1 (PPGU16_13160), allA_2 (PPGU16_27370).
* Urea => HCO3- + Ammonia. Urea + 2 H2O <=> HCO3- + 2 Ammonia (R13420, EC 3.5.1.5). Catalysed by urease subunit alpha: ureC (PPGU16_24560); urease subunit beta: ureB (PPGU16_24550); urease subunit gamma: ureA (PPGU16_24540).
* P1,P4-Bis(5'-adenosyl)tetraphosphate => ADP. P1,P4-Bis(5'-adenosyl)tetraphosphate + H2O <=> 2 ADP (R00125, EC 3.6.1.41). Catalysed by bis(5'-nucleosyl)-tetraphosphatase (symmetrical): apaH (PPGU16_24950).
* 3',5'-Cyclic AMP => AMP. 3',5'-Cyclic AMP + H2O <=> AMP (R00191, EC 3.1.4.53). Catalysed by 3',5'-cyclic-AMP phosphodiesterase: cpdA (PPGU16_10970).
* dGMP <=> Deoxyguanosine. dGMP + H2O <=> Deoxyguanosine + Orthophosphate (R01968, EC 3.1.3.5). Catalysed by 5'/3'-nucleotidase: surE_1, surE_2.
* dGMP <=> dGDP. ATP + dGMP <=> ADP + dGDP (R02090, EC 2.7.4.8). Catalysed by guanylate kinase: gmk.
* N6-Succino-2-amino-2'-deoxyadenylate => dZMP. N6-Succino-2-amino-2'-deoxyadenylate <=> dZMP + Fumarate (R12851, EC 4.3.2.2). Catalysed by adenylosuccinate lyase: purB.
* dZMP => dZDP. dZMP + ATP <=> dZDP + ADP (R12852, EC 2.7.4.8). Catalysed by guanylate kinase: gmk.
* dZDP => dZTP. dZDP + ATP <=> dZTP + ADP (R12853, EC 2.7.4.6). Catalysed by nucleoside-diphosphate kinase: ndk.
* GTP => Guanosine 3'-diphosphate 5'-triphosphate. ATP + GTP <=> AMP + Guanosine 3'-diphosphate 5'-triphosphate (R00429, EC 2.7.6.5). Catalysed by GTP pyrophosphokinase: relA (PPGU16_10420); GTP diphosphokinase / guanosine-3',5'-bis(diphosphate) 3'-diphosphatase: PPGU16_07330.
* Guanosine 3'-diphosphate 5'-triphosphate <=> Guanosine 3',5'-bis(diphosphate). Guanosine 3'-diphosphate 5'-triphosphate + H2O <=> Guanosine 3',5'-bis(diphosphate) + Orthophosphate (R03409, EC 3.6.1.11, 3.6.1.40). Catalysed by exopolyphosphatase / guanosine-5'-triphosphate,3'-diphosphate pyrophosphatase: ppx (PPGU16_09650).
* Guanosine 3',5'-bis(diphosphate) <=> GDP. Guanosine 3',5'-bis(diphosphate) + H2O <=> GDP + Diphosphate (R00336, EC 3.1.7.2). Catalysed by GTP diphosphokinase / guanosine-3',5'-bis(diphosphate) 3'-diphosphatase: PPGU16_07330.
* IDP <=> ITP. ATP + IDP <=> ADP + ITP (R00722, EC 2.7.4.6). Catalysed by nucleoside-diphosphate kinase: ndk.
* alpha-D-Ribose 1-phosphate <=> D-Ribose 5-phosphate (R01057, EC 5.4.2.2). Catalysed by phosphomannomutase / phosphoglucomutase: pgm (PPGU16_24640).
* dIDP <=> dITP. ATP + dIDP <=> ADP + dITP (R03530, EC 2.7.4.6). Catalysed by nucleoside-diphosphate kinase: ndk.
* 3'-AMP => Adenosine. 3'-AMP + H2O <=> Adenosine + Orthophosphate (R01562, EC 3.1.3.6). Catalysed by 5'/3'-nucleotidase: surE_1, surE_2.
* Guanosine 3'-phosphate => Guanosine. Guanosine 3'-phosphate + H2O <=> Guanosine + Orthophosphate (R02148, EC 3.1.3.6). Catalysed by 5'/3'-nucleotidase: surE_1, surE_2.
* Sulfate => Adenylyl sulfate. ATP + Sulfate <=> Diphosphate + Adenylyl sulfate (R00529, EC 2.7.7.4). Catalysed by sulfate adenylyltransferase subunit 1: cysN (PPGU16_24270); sulfate adenylyltransferase subunit 2: cysD_2 (PPGU16_24280).

Modules complete in this genome:
* De novo purine biosynthesis, PRPP + glutamine => IMP (M00048)
* Adenine ribonucleotide biosynthesis, IMP => ADP,ATP (M00049)
* Guanine ribonucleotide biosynthesis, IMP => GDP,GTP (M00050)
* PRPP biosynthesis, ribose-5P => PRPP (M00005)
* Purine degradation, xanthine => urea (M00546)
